Organism: Chromobacterium alticapitis. Proteins placed by automatic annotation (unreviewed entries).

Sub-pathway: AMP from IMP
Step 1 of 2: adenylosuccinate synthase (EC 6.3.4.4). Genes: purA (C2I19_06635, A0A2S5DI11)
  IMP + L-aspartate + GTP = N(6)-(1,2-dicarboxyethyl)-AMP + GDP + phosphate + 2 H(+) [RHEA:15753]
Step 2 of 2: adenylosuccinate lyase (EC 4.3.2.2). Genes: C2I19_08480 (A0A2S5DHM2)
  N(6)-(1,2-dicarboxyethyl)-AMP = fumarate + AMP [RHEA:16853]
  (2S)-2-[5-amino-1-(5-phospho-beta-D-ribosyl)imidazole-4-carboxamido]succinate = 5-amino-1-(5-phospho-beta-D-ribosyl)imidazole-4-carboxamide + fumarate [RHEA:23920]

Pathway: AMP biosynthesis via de novo pathway (purine metabolism) in Chromobacterium alticapitis.
